# Protein homeostasis > ubiquitin-proteasome system > membrane-associated protein degradation > ER-associated protein degradation (ERAD) > substrate extraction > substrate-to-CDC48 bridging factor (PUX1)

Organism: Solanum lycopersicum
Source: MapMan bin assignment (MapMan store resource 539)

Genes assigned to this bin (1):
- Solyc02g093820

Identifier: 19.2.4.2.2.1
Parent bin: Protein homeostasis > ubiquitin-proteasome system > membrane-associated protein degradation > ER-associated protein degradation (ERAD) > substrate extraction
